One subsystem of EMBL GEMs Pedobacter steynii DX4, a genome-scale metabolic model of Pedobacter steynii DX4: 18 reactions and 17 genes.
The model file names no subsystems; reactions are grouped by the subsystem or pathway that their identifiers have in BiGG, VMH, KEGG or MetaCyc, so a group may be only a fragment of its pathway.

1. Homoserine O trans acetylase, EC 2.3.1.31
   Acetyl-CoA + L-Homoserine ⇌ CoA + O Acetyl L homoserine  (cytosol)
   Genes: WP_069381909.1 or WP_069382067.1

2. O acetylhomoserine  thiol  lyase, EC 2.5.1.49
   Hydrogen sulfide + O Acetyl L homoserine → Acetate + H+ + L-Homocysteine  (cytosol)
   Genes: WP_069380518.1 or WP_069381909.1 or WP_069382066.1

3. Adenosylhomocysteinase, EC 3.3.1.1
   S-Adenosyl-L-homocysteine + H2O ⇌ Adenosine + L-Homocysteine  (cytosol)
   Genes: WP_069378779.1

4. Cystathionine beta synthase, EC 4.2.1.22
   L-Homocysteine + L-Serine → L-Cystathionine + H2O  (cytosol)
   Genes: WP_069377800.1

5. Cystathionine g lyase, EC 4.4.1.1
   L-Cystathionine + H2O → 2-Oxobutanoate + L-Cysteine + Ammonium  (cytosol)
   Genes: WP_069380518.1 or WP_069382065.1

6. Metb1, EC 2.5.1.48
   L-Cysteine + O Acetyl L homoserine → Acetate + L-Cystathionine + H+  (cytosol)
   Genes: WP_069380518.1

7. O-succinylhomoserine lyase (L-cysteine), EC 2.5.1.48
   L-Cysteine + O-Succinyl-L-homoserine → L-Cystathionine + H+ + Succinate  (cytosol)
   Genes: WP_069380518.1 or WP_069381909.1

8. Methionine synthase, EC 2.1.1.13
   5-Methyltetrahydrofolate + L-Homocysteine → H+ + L-Methionine + 5,6,7,8-Tetrahydrofolate  (cytosol)
   Genes: WP_069378689.1 or WP_069380705.1

9. Methionine adenosyltransferase, EC 2.5.1.6
   ATP + H2O + L-Methionine → S-Adenosyl-L-methionine + Phosphate + Diphosphate  (cytosol)
   Genes: WP_069378498.1

10. Cytosine 5 methyltransferase, EC 2.1.1.37
   S-Adenosyl-L-methionine + Cytosine ⇌ S-Adenosyl-L-homocysteine + H+ + 5-Methylcytosine  (cytosol)

11. Methionine oxidation (spontaneous)
   Hydrogen peroxide + L-Methionine → H2O + L-Methionine Sulfoxide  (cytosol)
   Genes: none (spontaneous)

12. L-methionine-S-oxide reductase, EC 1.8.4.14
   L-Methionine Sulfoxide + Reduced thioredoxin → H2O + L-Methionine + Oxidized thioredoxin  (cytosol)
   Genes: WP_069380081.1 or WP_083252024.1 or (WP_069377717.1 and WP_069379984.1) or (WP_069379821.1 and WP_069379984.1) or (WP_069379984.1 and WP_069380861.1)

13. Methionine oxidation 2 (spontaneous)
   Hydrogen peroxide + L-Methionine → H2O + L-methionine-R-sulfoxide  (cytosol)
   Genes: none (spontaneous)

14. L-methionine-R-sulfoxide reductase, EC 1.8.4.14
   L-methionine-R-sulfoxide + Reduced thioredoxin → H2O + L-Methionine + Oxidized thioredoxin  (cytosol)
   Genes: WP_083252031.1

15. METS, EC 2.1.1.13
   5-Methyltetrahydrofolate + L-Homocysteine → L-Methionine + 5,6,7,8-Tetrahydrofolate  (cytosol)
   Genes: WP_069378689.1 or WP_069380705.1

16. Homoserine O-succinyltransferase, EC 2.3.1.46
   L-Homoserine + Succinyl-CoA → CoA + O-Succinyl-L-homoserine  (cytosol)

17. O-succinylhomoserine lyase (H2S), EC 2.5.1.48
   Hydrogen sulfide + O-Succinyl-L-homoserine → H+ + L-Homocysteine + Succinate  (cytosol)
   Genes: WP_069380518.1 or WP_069381909.1

18. O succinylhomoserine lyase  elimination   reversible, EC 4.2.99.9
   H2O + O-Succinyl-L-homoserine → 2-Oxobutanoate + H+ + Ammonium + Succinate  (cytosol)
   Genes: WP_069380518.1

Subsystem: Methionine Metabolism